Protein biosynthesis > ribosome biogenesis > small ribosomal subunit (SSU) > SSU processome > pre-40S ribosomal subunit nuclear assembly > UtpB module > assembly factor (UTP6)
Arabidopsis thaliana, MapMan bin assignment (PLAZA 5.0)

Identifier: 17.1.3.2.1.3.6
Parent bin: Protein biosynthesis > ribosome biogenesis > small ribosomal subunit (SSU) > SSU processome > pre-40S ribosomal subunit nuclear assembly > UtpB module

Genes assigned to this bin (1):
- AT4G28200 (U3 small nucleolar RNA-associated-like protein)
